Tricarboxylic acid cycle in Xaviernesmea oryzae

Class: Carbohydrate metabolism. Proteins placed by automatic annotation (unreviewed entries).

Sub-pathway: succinate from succinyl-CoA (ligase route)
Step 1 of 1: succinate--CoA ligase (ADP-forming) (EC 6.2.1.5); succinate--CoA ligase (GDP-forming) (EC 6.2.1.4). Genes: sucD (BJF93_20185, A0A1Q9AVR0)
  succinate + ATP + CoA = succinyl-CoA + ADP + phosphate [RHEA:17661]
  GTP + succinate + CoA = succinyl-CoA + GDP + phosphate [RHEA:22120]
Step 1 of 1: succinate--CoA ligase (ADP-forming) (EC 6.2.1.5); succinate--CoA ligase (GDP-forming) (EC 6.2.1.4); malate--CoA ligase (EC 6.2.1.9). Genes: sucC (BJF93_20195, A0A1Q9AVR5)
  succinate + ATP + CoA = succinyl-CoA + ADP + phosphate [RHEA:17661]
  GTP + succinate + CoA = succinyl-CoA + GDP + phosphate [RHEA:22120]
  (S)-malate + ATP + CoA = (S)-malyl-CoA + ADP + phosphate [RHEA:26193]

Sub-pathway: fumarate from succinate (eukaryal route)
Step 1 of 1: succinate dehydrogenase (EC 1.3.5.1). Genes: BJF93_20225 (A0A1Q9AVT2), BJF93_20215 (A0A1Q9AVU0)
  a quinone + succinate = fumarate + a quinol [RHEA:40523]

Sub-pathway: (S)-malate from fumarate
Step 1 of 1: fumarate hydratase (EC 4.2.1.2). Genes: fumC (BJF93_00365, A0A1Q9B0C5)
  (S)-malate = fumarate + H2O [RHEA:12460]

Sub-pathway: oxaloacetate from (S)-malate (quinone route)
Step 1 of 1: malate dehydrogenase (quinone) (EC 1.1.5.4). Genes: mqo (BJF93_15250, A0A1Q9AXY5)
  (S)-malate + a quinone = a quinol + oxaloacetate [RHEA:46012]

Sub-pathway: isocitrate from oxaloacetate
Step 1 of 2: citrate synthase (unknown stereospecificity) (EC 2.3.3.16); citrate (Si)-synthase (EC 2.3.3.1). Genes: BJF93_10575 (A0A1Q9AX25), BJF93_14585 (A0A1Q9AXM4)
  oxaloacetate + acetyl-CoA + H2O = citrate + CoA + H(+) [RHEA:16845]
Step 2 of 2: aconitate hydratase (EC 4.2.1.3); 2-methylisocitrate dehydratase (EC 4.2.1.99). Genes: BJF93_14760 (A0A1Q9AXR2)
  citrate = D-threo-isocitrate [RHEA:10336]
  (2S,3R)-3-hydroxybutane-1,2,3-tricarboxylate = 2-methyl-cis-aconitate + H2O [RHEA:17941]

Not placed at a step:
Other members. Genes: BJF93_20230 (A0A1Q9AVV4), BJF93_14590 (A0A1Q9AXN5)
